Vesicle trafficking > Golgi-ER retrograde trafficking > Coat protein I (COPI) coatomer machinery
Tarenaya hassleriana, MapMan bin assignment (PLAZA 5.0)

Identifier: 22.2.1
Parent bin: Vesicle trafficking > Golgi-ER retrograde trafficking
Child terms with annotated genes: Vesicle trafficking > Golgi-ER retrograde trafficking > Coat protein I (COPI) coatomer machinery > coat protein complex (17)

Vesicle trafficking > Golgi-ER retrograde trafficking > Coat protein I (COPI) coatomer machinery > coat protein complex (17):
- THA.LOC104814339
- THA.LOC104807324
- THA.LOC104810519
- THA.LOC104813954
- THA.LOC104811761
- THA.LOC104798582
- THA.LOC104812237
- THA.LOC104823159
- THA.LOC104819605
- THA.LOC104824804
- THA.LOC104807758
- THA.LOC104804354
- THA.LOC104826886
- THA.LOC104813500
- THA.LOC104825369
- THA.LOC104804120
- THA.LOC104813562
